Coenzyme metabolism > pyridoxalphosphate biosynthesis > pyridoxal 5'-phosphate synthase complex > synthase component
Pisum sativum, MapMan bin assignment (PLAZA 5.0)

Identifier: 7.7.1.1
Parent bin: Coenzyme metabolism > pyridoxalphosphate biosynthesis > pyridoxal 5'-phosphate synthase complex

Genes assigned to this bin (2):
- Psat1g196960
- Psat7g251160
